N(7)-methylguanine-tRNA biosynthesis in Virgisporangium aliadipatigenens

Class: tRNA modification. Proteins placed by automatic annotation (unreviewed entries).

Member: tRNA (guanine(46)-N(7))-methyltransferase (EC 2.1.1.33). Genes: trmB (Val02_43350, A0A8J3YL72)
  guanosine(46) in tRNA + S-adenosyl-L-methionine = N(7)-methylguanosine(46) in tRNA + S-adenosyl-L-homocysteine [RHEA:42708]
